EMBL GEMs Carnobacterium iners LMG26642: Glycerophospholipid metabolism
Organism: Carnobacterium iners LMG26642
73 reactions and 9 genes.
The model file names no subsystems; reactions are grouped by the subsystem or pathway that their identifiers have in BiGG, VMH, KEGG or MetaCyc, so a group may be only a fragment of its pathway.

1. Acyl-(acyl carrier protein):phosphate acyltransferase (C12:0)
   Dodecanoyl-ACP (n-C12:0ACP) + H+ + Phosphate => Acyl carrier protein + Dodecanoly-phosphate (n-C12:0)  (cytosol)
   Genes: WP_085560122.1

2. Acylphosphatase (C12:0)
   Dodecanoly-phosphate (n-C12:0) + H2O => Dodecanoate (n-C12:0) + 2 H+ + Phosphate  (cytosol)

3. 2-acyl-glycerophospho-ethanolamine acyltransferase (n-C12:0)
   2-Acyl-sn-glycero-3-phosphoethanolamine (n-C12:0) + ATP + Dodecanoate (n-C12:0) => AMP + Phosphatidylethanolamine (didodecanoyl, n-C12:0) + Diphosphate  (cytosol)

4. Acyl-(acyl carrier protein):phosphate acyltransferase (C14:0)
   H+ + Myristoyl-ACP (n-C14:0ACP) + Phosphate => Acyl carrier protein + Tetradecanoyl-phosphate (n-C14:0)  (cytosol)
   Genes: WP_085560122.1

5. Acyl-phosphate:glycerol-3-phosphate acyltransferase (C14:0)
   Glycerol 3-phosphate + Tetradecanoyl-phosphate (n-C14:0) => 1-tetradecanoyl-sn-glycerol 3-phosphate + H+ + Phosphate  (cytosol)
   Genes: WP_085559943.1

6. 1-tetradecanoyl-sn-glycerol 3-phosphate O-acyltransferase (n-C14:0), EC 2.3.1.51
   1-tetradecanoyl-sn-glycerol 3-phosphate + Myristoyl-ACP (n-C14:0ACP) => Acyl carrier protein + 1,2-ditetradecanoyl-sn-glycerol 3-phosphate  (cytosol)

7. CDP-diacylglycerol synthetase (n-C14:0), EC 2.7.7.41
   CTP + H+ + 1,2-ditetradecanoyl-sn-glycerol 3-phosphate => CDP-1,2-ditetradecanoylglycerol + Diphosphate  (cytosol)
   Genes: WP_085560361.1

8. Phosphatidylserine syntase (n-C14:0)
   CDP-1,2-ditetradecanoylglycerol + L-Serine => CMP + H+ + Phosphatidylserine (ditetradecanoyl, n-C14:0)  (cytosol)

9. Phosphatidylserine decarboxylase (n-C14:0)
   H+ + Phosphatidylserine (ditetradecanoyl, n-C14:0) => CO2 + Phosphatidylethanolamine (ditetradecanoyl, n-C14:0)  (cytosol)

10. Phosphatidate phosphatase (n-C14:0)
   H2O + 1,2-ditetradecanoyl-sn-glycerol 3-phosphate => 1,2-Diacyl-sn-glycerol (ditetradecanoyl, n-C14:0) + Phosphate  (cytosol)

11. Diacylglycerol kinase (n-C14:0)
   1,2-Diacyl-sn-glycerol (ditetradecanoyl, n-C14:0) + ATP => ADP + H+ + 1,2-ditetradecanoyl-sn-glycerol 3-phosphate  (cytosol)
   Genes: WP_085559665.1 or WP_085559990.1

12. Acyl-(acyl carrier protein):phosphate acyltransferase (C14:1)
   H+ + Phosphate + Cis-tetradec-7-enoyl-[acyl-carrier protein] (n-C14:1) => Acyl carrier protein + Tetradecanoyl-phosphate (n-C14:1)  (cytosol)
   Genes: WP_085560122.1

13. Acylphosphatase (C14:1)
   H2O + Tetradecanoyl-phosphate (n-C14:1) => 2 H+ + Phosphate + Tetradecenoate (n-C14:1)  (cytosol)

14. 2-acyl-glycerophospho-ethanolamine acyltransferase (n-C14:1)
   2-Acyl-sn-glycero-3-phosphoethanolamine (n-C14:1) + ATP + Tetradecenoate (n-C14:1) => AMP + Phosphatidylethanolamine (ditetradec-7-enoyl, n-C14:1) + Diphosphate  (cytosol)

15. Acyl-(acyl carrier protein):phosphate acyltransferase (C16:0)
   H+ + Palmitoyl-ACP (n-C16:0ACP) + Phosphate => Acyl carrier protein + Hexadecanoyl-phosphate (n-C16:0)  (cytosol)
   Genes: WP_085560122.1

16. Acyl-phosphate:glycerol-3-phosphate acyltransferase (C16:0)
   Glycerol 3-phosphate + Hexadecanoyl-phosphate (n-C16:0) => 1-hexadecanoyl-sn-glycerol 3-phosphate + H+ + Phosphate  (cytosol)
   Genes: WP_085559943.1

17. 1-hexadecanoyl-sn-glycerol 3-phosphate O-acyltransferase (n-C16:0), EC 2.3.1.51
   1-hexadecanoyl-sn-glycerol 3-phosphate + Palmitoyl-ACP (n-C16:0ACP) => Acyl carrier protein + 1,2-dihexadecanoyl-sn-glycerol 3-phosphate  (cytosol)

18. CDP-diacylglycerol synthetase (n-C16:0), EC 2.7.7.41
   CTP + H+ + 1,2-dihexadecanoyl-sn-glycerol 3-phosphate => CDP-1,2-dihexadecanoylglycerol + Diphosphate  (cytosol)
   Genes: WP_085560361.1

19. CDPPT160
   CDP-1,2-dihexadecanoylglycerol + Myo-Inositol => CMP + H+ + Phosphatidyl 1D myo inositol  (cytosol)

20. Phosphatidylserine syntase (n-C16:0), EC 2.7.8.8
   CDP-1,2-dihexadecanoylglycerol + L-Serine => CMP + H+ + Phosphatidylserine (dihexadecanoyl, n-C16:0)  (cytosol)

21. Phosphatidylserine decarboxylase (n-C16:0), EC 4.1.1.65
   H+ + Phosphatidylserine (dihexadecanoyl, n-C16:0) => CO2 + Phosphatidylethanolamine (dihexadecanoyl, n-C16:0)  (cytosol)

22. Acyl-(acyl carrier protein):phosphate acyltransferase (C16:1)
   H+ + Cis-hexadec-9-enoyl-[acyl-carrier protein] (n-C16:1) + Phosphate => Acyl carrier protein + Hexadecanoyl-phosphate (n-C16:1)  (cytosol)
   Genes: WP_085560122.1

23. Acyl-phosphate:glycerol-3-phosphate acyltransferase (C16:1)
   Glycerol 3-phosphate + Hexadecanoyl-phosphate (n-C16:1) => 1-hexadec-9-enoyl-sn-glycerol 3-phosphate + H+ + Phosphate  (cytosol)
   Genes: WP_085559943.1

24. 1-hexadec-7-enoyl-sn-glycerol 3-phosphate O-acyltransferase (n-C16:1), EC 2.3.1.51
   1-hexadec-9-enoyl-sn-glycerol 3-phosphate + Cis-hexadec-9-enoyl-[acyl-carrier protein] (n-C16:1) => Acyl carrier protein + 1,2-dihexadec-9-enoyl-sn-glycerol 3-phosphate  (cytosol)

25. CDP-diacylglycerol synthetase (n-C16:1), EC 2.7.7.41
   CTP + H+ + 1,2-dihexadec-9-enoyl-sn-glycerol 3-phosphate => CDP-1,2-dihexadec-9-enoylglycerol + Diphosphate  (cytosol)
   Genes: WP_085560361.1

26. Phosphatidylglycerol synthase (n-C16:1), EC 2.7.8.5
   CDP-1,2-dihexadec-9-enoylglycerol + Glycerol 3-phosphate => CMP + H+ + Phosphatidylglycerophosphate (dihexadec-9-enoyl, n-C16:1)  (cytosol)

27. Phosphatidylglycerol phosphate phosphatase (n-C16:1), EC 3.1.3.27
   H2O + Phosphatidylglycerophosphate (dihexadec-9-enoyl, n-C16:1) => Phosphatidylglycerol (dihexadec-9-enoyl, n-C16:1) + Phosphate  (cytosol)

28. Acyl-(acyl carrier protein):phosphate acyltransferase (C18:0)
   H+ + Octadecanoyl-ACP (n-C18:0ACP) + Phosphate => Acyl carrier protein + Octadecanoyl-phosphate (n-C18:0)  (cytosol)
   Genes: WP_085560122.1

29. Acylphosphatase (C18:0)
   H2O + Octadecanoyl-phosphate (n-C18:0) => 2 H+ + Octadecanoate (n-C18:0) + Phosphate  (cytosol)

30. 2-acyl-glycerophospho-ethanolamine acyltransferase (n-C18:0), EC 2.3.1.40
   2-Acyl-sn-glycero-3-phosphoethanolamine (n-C18:0) + ATP + Octadecanoate (n-C18:0) => AMP + Phosphatidylethanolamine (dioctadecanoyl, n-C18:0) + Diphosphate  (cytosol)

31. Acyl-(acyl carrier protein):phosphate acyltransferase (C18:1)
   H+ + Cis-octadec-11-enoyl-[acyl-carrier protein] (n-C18:1) + Phosphate => Acyl carrier protein + Octadecanoyl-phosphate (n-C18:1)  (cytosol)
   Genes: WP_085560122.1

32. Acyl-phosphate:glycerol-3-phosphate acyltransferase (C18:1)
   Glycerol 3-phosphate + Octadecanoyl-phosphate (n-C18:1) => 1-octadec-11-enoyl-sn-glycerol 3-phosphate + H+ + Phosphate  (cytosol)
   Genes: WP_085559943.1

33. 1-octadec-7-enoyl-sn-glycerol 3-phosphate O-acyltransferase (n-C18:1), EC 2.3.1.51
   1-octadec-11-enoyl-sn-glycerol 3-phosphate + Cis-octadec-11-enoyl-[acyl-carrier protein] (n-C18:1) => Acyl carrier protein + 1,2-dioctadec-11-enoyl-sn-glycerol 3-phosphate  (cytosol)

34. CDP-diacylglycerol synthetase (n-C18:1), EC 2.7.7.41
   CTP + H+ + 1,2-dioctadec-11-enoyl-sn-glycerol 3-phosphate => CDP-1,2-dioctadec-11-enoylglycerol + Diphosphate  (cytosol)
   Genes: WP_085560361.1

35. Phosphatidylserine syntase (n-C18:1), EC 2.7.8.8
   CDP-1,2-dioctadec-11-enoylglycerol + L-Serine => CMP + H+ + Phosphatidylserine (dioctadec-11-enoyl, n-C18:1)  (cytosol)

36. Phosphatidylserine decarboxylase (n-C18:1), EC 4.1.1.65
   H+ + Phosphatidylserine (dioctadec-11-enoyl, n-C18:1) => CO2 + Phosphatidylethanolamine (dioctadec-11-enoyl, n-C18:1)  (cytosol)

37. Phosphatidate phosphatase (n-C18:1)
   H2O + 1,2-dioctadec-11-enoyl-sn-glycerol 3-phosphate => 1,2-Diacyl-sn-glycerol (dioctadec-11-enoyl, n-C18:1) + Phosphate  (cytosol)

38. Diacylglycerol kinase (n-C18:1)
   1,2-Diacyl-sn-glycerol (dioctadec-11-enoyl, n-C18:1) + ATP => ADP + H+ + 1,2-dioctadec-11-enoyl-sn-glycerol 3-phosphate  (cytosol)
   Genes: WP_085559665.1 or WP_085559990.1

39. Aldose reductase (acetol)
   Acetol + H+ + Nicotinamide adenine dinucleotide - reduced => (R)-Propane-1,2-diol + Nicotinamide adenine dinucleotide  (cytosol)
   Genes: WP_085559264.1

40. Diacylglycerol kinase (n-C12:0)
   1,2-Diacyl-sn-glycerol (didodecanoyl, n-C12:0) + ATP => ADP + H+ + 1,2-didodecanoyl-sn-glycerol 3-phosphate  (cytosol)
   Genes: WP_085559665.1 or WP_085559990.1

41. Diacylglycerol kinase (n-C16:0), EC 2.7.1.107
   1,2-Diacyl-sn-glycerol (dihexadecanoyl, n-C16:0) + ATP => ADP + H+ + 1,2-dihexadecanoyl-sn-glycerol 3-phosphate  (cytosol)
   Genes: WP_085559665.1 or WP_085559990.1

42. Diacylglycerol kinase (n-C18:0)
   1,2-Diacyl-sn-glycerol (dioctadecanoyl, n-C18:0) + ATP => ADP + H+ + 1,2-dioctadecanoyl-sn-glycerol 3-phosphate  (cytosol)
   Genes: WP_085559665.1 or WP_085559990.1

43. Lysophospholipase L2 (2-acylglycerophosphotidate, n-C14:0), EC 3.1.1.5
   2-tetradecanoyl-sn-glycerol 3-phosphate + H2O => Glycerol 3-phosphate + 2 H+ + Tetradecanoate (n-C14:0)  (cytosol)

44. Glycerol-3-phosphate acyltransferase (C14:0), EC 2.3.1.15
   Glycerol 3-phosphate + Myristoyl-ACP (n-C14:0ACP) => 1-tetradecanoyl-sn-glycerol 3-phosphate + Acyl carrier protein  (cytosol)
   Genes: WP_085560122.1

45. Glycerol-3-phosphate acyltransferase (C16:0), EC 2.3.1.15
   Glycerol 3-phosphate + Palmitoyl-ACP (n-C16:0ACP) => 1-hexadecanoyl-sn-glycerol 3-phosphate + Acyl carrier protein  (cytosol)
   Genes: WP_085559943.1 or WP_085560122.1

46. Glycerol-3-phosphate acyltransferase (C16:1), EC 2.3.1.15
   Glycerol 3-phosphate + Cis-hexadec-9-enoyl-[acyl-carrier protein] (n-C16:1) => 1-hexadec-9-enoyl-sn-glycerol 3-phosphate + Acyl carrier protein  (cytosol)
   Genes: WP_085559943.1 or WP_085560122.1

47. Glycerol-3-phosphate acyltransferase (C18:1), EC 2.3.1.15
   Glycerol 3-phosphate + Cis-octadec-11-enoyl-[acyl-carrier protein] (n-C18:1) => 1-octadec-11-enoyl-sn-glycerol 3-phosphate + Acyl carrier protein  (cytosol)
   Genes: WP_085559943.1 or WP_085560122.1

48. Glycerol-3-phosphate dehydrogenase (NAD), EC 1.1.1.94
   Glycerol 3-phosphate + Nicotinamide adenine dinucleotide <=> Dihydroxyacetone phosphate + H+ + Nicotinamide adenine dinucleotide - reduced  (cytosol)
   Genes: WP_085558642.1

49. Glycerol 3 phosphate dehydrogenase  menaquinone 7
   Glycerol 3-phosphate + Menaquinone 7 => Dihydroxyacetone phosphate + Menaquinol 7  (cytosol)
   Genes: WP_085559286.1

50. Lysophospholipase L2 (2-acylglycerophosphotidate, n-C16:0), EC 3.1.1.5
   2-hexadecanoyl-sn-glycerol 3-phosphate + H2O => Glycerol 3-phosphate + 2 H+ + Hexadecanoate (n-C16:0)  (cytosol)

51. Lysophospholipase L2 (2-acylglycerophosphotidate, n-C16:1)
   2-hexadec-9-enoyl-sn-glycerol 3-phosphate + H2O => Glycerol 3-phosphate + 2 H+ + Hexadecenoate (n-C16:1)  (cytosol)

52. Lysophospholipase L2 (2-acylglycerophosphotidate, n-C18:1)
   2-octadec-11-enoyl-sn-glycerol 3-phosphate + H2O => Glycerol 3-phosphate + 2 H+ + Octadecenoate (n-C18:1)  (cytosol)

53. Lysophospholipase L2 (2-acylglycerophosphoethanolamine, n-C16:0), EC 3.1.1.5
   2-Acyl-sn-glycero-3-phosphoethanolamine (n-C16:0) + H2O => Sn-Glycero-3-phosphoethanolamine + H+ + Hexadecanoate (n-C16:0)  (cytosol)
   Genes: WP_085559167.1

54. Glycerophosphodiester phosphodiesterase (Glycerophosphoethanolamine), EC 3.1.4.46
   Sn-Glycero-3-phosphoethanolamine + H2O => Ethanolamine + Glycerol 3-phosphate + H+  (cytosol)

55. Phosphatidate phosphatase (periplasmic, n-C12:0)
   H2O + 1,2-didodecanoyl-sn-glycerol 3-phosphate => 1,2-Diacyl-sn-glycerol (didodecanoyl, n-C12:0) + Phosphate  (periplasm)

56. Phosphatidate phosphatase (periplasmic, n-C18:0)
   H2O + 1,2-dioctadecanoyl-sn-glycerol 3-phosphate => 1,2-Diacyl-sn-glycerol (dioctadecanoyl, n-C18:0) + Phosphate  (periplasm)

57. Phosphatidylglycerol phosphate phosphatase (periplasm, n-C16:1), EC 3.1.3.27
   H2O + Phosphatidylglycerophosphate (dihexadec-9-enoyl, n-C16:1) => Phosphatidylglycerol (dihexadec-9-enoyl, n-C16:1) + Phosphate  (periplasm)

58. Cardiolipin synthase (periplasmic, n-C16:1)
   2 Phosphatidylglycerol (dihexadec-9-enoyl, n-C16:1) <=> Cardiolipin (tetrahexadec-9-enoyl, n-C16:1) + Glycerol  (periplasm)

59. Cardiolipin hydrolase (periplasm, n-C16:1)
   Cardiolipin (tetrahexadec-9-enoyl, n-C16:1) + H2O => H+ + 1,2-dihexadec-9-enoyl-sn-glycerol 3-phosphate + Phosphatidylglycerol (dihexadec-9-enoyl, n-C16:1)  (periplasm)

60. Phospholipase A1 (phosphatidate, n-C16:1) (periplasm)
   H2O + 1,2-dihexadec-9-enoyl-sn-glycerol 3-phosphate => 2-hexadec-9-enoyl-sn-glycerol 3-phosphate + Hexadecenoate (n-C16:1)  (periplasm)

61. Phospholipase A1 (phosphatidate, n-C14:0) (periplasm), EC 3.1.1.32
   H2O + 1,2-ditetradecanoyl-sn-glycerol 3-phosphate => 2-tetradecanoyl-sn-glycerol 3-phosphate + Tetradecanoate (n-C14:0)  (periplasm)

62. Phospholipase A1 (phosphatidate, n-C16:0) (periplasm), EC 3.1.1.32
   H2O + 1,2-dihexadecanoyl-sn-glycerol 3-phosphate => 2-hexadecanoyl-sn-glycerol 3-phosphate + Hexadecanoate (n-C16:0)  (periplasm)

63. Phospholipase A1 (phosphatidate, n-C18:1) (periplasm)
   H2O + 1,2-dioctadec-11-enoyl-sn-glycerol 3-phosphate => 2-octadec-11-enoyl-sn-glycerol 3-phosphate + Octadecenoate (n-C18:1)  (periplasm)

64. Phospholipase A1 (phosphatidylethanolamine, n-C12:0) (periplasm)
   H2O + Phosphatidylethanolamine (didodecanoyl, n-C12:0) => 2-Acyl-sn-glycero-3-phosphoethanolamine (n-C12:0) + Dodecanoate (n-C12:0) + H+  (periplasm)

65. Phospholipase A1 (phosphatidylethanolamine, n-C14:1) (periplasm)
   H2O + Phosphatidylethanolamine (ditetradec-7-enoyl, n-C14:1) => 2-Acyl-sn-glycero-3-phosphoethanolamine (n-C14:1) + H+ + Tetradecenoate (n-C14:1)  (periplasm)

66. Phospholipase A1 (phosphatidylethanolamine, n-C16:0) (periplasm), EC 3.1.1.32
   H2O + Phosphatidylethanolamine (dihexadecanoyl, n-C16:0) => 2-Acyl-sn-glycero-3-phosphoethanolamine (n-C16:0) + H+ + Hexadecanoate (n-C16:0)  (periplasm)

67. Phospholipase A1 (phosphatidylethanolamine, n-C18:0) (periplasm), EC 3.1.1.32
   H2O + Phosphatidylethanolamine (dioctadecanoyl, n-C18:0) => 2-Acyl-sn-glycero-3-phosphoethanolamine (n-C18:0) + H+ + Octadecanoate (n-C18:0)  (periplasm)

68. Phospholipase A2 (phosphatidylethanolamine, n-C14:0) (periplasm)
   H2O + Phosphatidylethanolamine (ditetradecanoyl, n-C14:0) => 1-Acyl-sn-glycero-3-phosphoethanolamine (n-C14:0) + H+ + Tetradecanoate (n-C14:0)  (periplasm)

69. Lysophospholipase L1 (2-acylglycerophosphoethanolamine, n-C14:0) (periplasm)
   1-Acyl-sn-glycero-3-phosphoethanolamine (n-C14:0) + H2O => Sn-Glycero-3-phosphoethanolamine + H+ + Tetradecanoate (n-C14:0)  (periplasm)

70. Phospholipase A2 (phosphatidylethanolamine, n-C18:1) (periplasm)
   H2O + Phosphatidylethanolamine (dioctadec-11-enoyl, n-C18:1) => 1-Acyl-sn-glycero-3-phosphoethanolamine (n-C18:1) + H+ + Octadecenoate (n-C18:1)  (periplasm)

71. Lysophospholipase L1 (2-acylglycerophosphoethanolamine, n-C18:1) (periplasm)
   1-Acyl-sn-glycero-3-phosphoethanolamine (n-C18:1) + H2O => Sn-Glycero-3-phosphoethanolamine + H+ + Octadecenoate (n-C18:1)  (periplasm)

72. Diacylglycerol kinase (n-C14:1)
   1,2-Diacyl-sn-glycerol (ditetradec-7-enoyl, n-C14:1) + ATP => ADP + H+ + 1,2-ditetradec-7-enoyl-sn-glycerol 3-phosphate  (cytosol)
   Genes: WP_085559665.1

73. Phosphatidate phosphatase (n-C14:1)
   H2O + 1,2-ditetradec-7-enoyl-sn-glycerol 3-phosphate => 1,2-Diacyl-sn-glycerol (ditetradec-7-enoyl, n-C14:1) + Phosphate  (cytosol)

Genes: WP_085560122.1, WP_085559264.1, WP_085559943.1, WP_085559665.1, WP_085559990.1, WP_085560361.1, WP_085558642.1, WP_085559286.1, WP_085559167.1